Organism: Setaria italica
Source: MapMan bin assignment (PLAZA 5.0)

Genes assigned to this bin (2):
- Seita.2G109800
- Seita.9G004200

MapMan bin: Photosynthesis > photophosphorylation > cyclic electron flow > PGR5-PGRL1 complex > component PGRL1
Identifier: 1.1.6.1.2
Parent bin: Photosynthesis > photophosphorylation > cyclic electron flow > PGR5-PGRL1 complex
